Organism: Mycoplasmopsis fermentans PG18. Proteins placed by automatic annotation (unreviewed entries).

Sub-pathway: UMP from uracil
Step 1 of 1: uracil phosphoribosyltransferase (EC 2.4.2.9). Genes: upp (MBIO_0575, C4XFB8)
  UMP + diphosphate = 5-phospho-alpha-D-ribose 1-diphosphate + uracil [RHEA:13017]

Pathway: UMP biosynthesis via salvage pathway (pyrimidine metabolism) in Mycoplasmopsis fermentans PG18.
